AMP biosynthesis via de novo pathway in Pseudobythopirellula maris

Class: Purine metabolism. Proteins placed by automatic annotation (unreviewed entries).

Sub-pathway: AMP from IMP
Step 1 of 2: adenylosuccinate synthase (EC 6.3.4.4). Genes: purA (Mal64_18460, A0A5C5ZMP0)
  IMP + L-aspartate + GTP = N(6)-(1,2-dicarboxyethyl)-AMP + GDP + phosphate + 2 H(+) [RHEA:15753]
Step 2 of 2: adenylosuccinate lyase (EC 4.3.2.2). Genes: purB (Mal64_28500, A0A5C5ZIU2)
  (2S)-2-[5-amino-1-(5-phospho-beta-D-ribosyl)imidazole-4-carboxamido]succinate = 5-amino-1-(5-phospho-beta-D-ribosyl)imidazole-4-carboxamide + fumarate [RHEA:23920]
  N(6)-(1,2-dicarboxyethyl)-AMP = fumarate + AMP [RHEA:16853]
